Organism: Homo sapiens

Components:
MVP (Major vault protein, UniProt Q14764)
MAP9 (Microtubule-associated protein 9, UniProt Q49MG5)

hu.MAP: huMAP3_13405.1
Evidence: machine learning method evidence used in automatic assertion (ECO:0008004)

Complex: Predicted complex MAP9-MVP
Complex Portal accession: CPX-18471